A KEGG organism pathway
Organism: Sitophilus oryzae (rice weevil) (Eukaryotes > Animals > Insects > Coleoptera)
Projected from a reference pathway through KEGG orthologs, so not all of it need apply to this organism.

Reaction sequence 1 (genes listed for only part of it):
Step 1: Ammonia => L-Glutamine. ATP + L-Glutamate + Ammonia <=> ADP + Orthophosphate + L-Glutamine (R00253, EC 6.3.1.2). Catalysed by glutamine synthetase: 115883894, 115885642.
Step 2: L-Glutamine => Carbamoyl phosphate. 2 ATP + L-Glutamine + HCO3- + H2O <=> 2 ADP + Orthophosphate + L-Glutamate + Carbamoyl phosphate (R00575, EC 6.3.5.5). Catalysed by carbamoyl-phosphate synthase / aspartate carbamoyltransferase / dihydroorotase: 115883357, rudimentary (115891909).
Step 3: Carbamoyl phosphate => L-Citrulline. Reaction R01398. No gene is listed for this step.
Step 4: L-Citrulline => N-(L-Arginino)succinate. ATP + L-Citrulline + L-Aspartate <=> AMP + Diphosphate + N-(L-Arginino)succinate (R01954, EC 6.3.4.5). Catalysed by argininosuccinate synthase: 115883854.
Step 5: N-(L-Arginino)succinate => L-Arginine. N-(L-Arginino)succinate <=> Fumarate + L-Arginine (R01086, EC 4.3.2.1). Catalysed by argininosuccinate lyase: 115890517.
Step 6: L-Arginine => CO2 + Ammonia. Reaction R13308. No gene is listed for this step.

Further reactions:
* N-Acetylornithine => L-Ornithine. N-Acetylornithine + H2O <=> Acetate + L-Ornithine (R00669, EC 3.5.1.14). Catalysed by aminoacylase: 115874963.
* L-Arginine => L-Ornithine + Urea. L-Arginine + H2O <=> L-Ornithine + Urea (R00551, EC 3.5.3.1). Catalysed by arginase: arg (115876273).
* L-Glutamate <=> Ammonia. L-Glutamate + NAD+ + H2O <=> 2-Oxoglutarate + Ammonia + NADH + H+ (R00243, EC 1.4.1.3). Catalysed by glutamate dehydrogenase (NAD(P)+): 115879770, 115879784.
* L-Glutamate <=> Ammonia. L-Glutamate + NADP+ + H2O <=> 2-Oxoglutarate + Ammonia + NADPH + H+ (R00248, EC 1.4.1.3). Catalysed by glutamate dehydrogenase (NAD(P)+): 115879770, 115879784.
* L-Arginine <=> L-Citrulline. 2 L-Arginine + 4 Oxygen + 3 NADPH + 3 H+ <=> 2 Nitric oxide + 2 L-Citrulline + 3 NADP+ + 4 H2O (R00557, EC 1.14.13.39). Catalysed by nitric-oxide synthase, brain: Nos (115884119).
* L-Glutamine => Ammonia. L-Glutamine + H2O <=> L-Glutamate + Ammonia (R00256, EC 3.5.1.2, 6.3.5.5). Catalysed by glutaminase: 115876822; carbamoyl-phosphate synthase / aspartate carbamoyltransferase / dihydroorotase: 115883357, rudimentary.
* 2-Oxoglutarate => L-Glutamate. L-Alanine + 2-Oxoglutarate <=> Pyruvate + L-Glutamate (R00258, EC 2.6.1.2). Catalysed by alanine transaminase: 115890067.
* 2-Oxoglutarate => L-Glutamate. L-Aspartate + 2-Oxoglutarate <=> Oxaloacetate + L-Glutamate (R00355, EC 2.6.1.1). Catalysed by aspartate aminotransferase, cytoplasmic: Got1 (115876474), 115890800; aspartate aminotransferase, mitochondrial: Got2 (115884112).

Name of this pathway: Arginine biosynthesis - Sitophilus oryzae (rice weevil)
KEGG pathway soy00220
Class: Metabolism > Amino acid metabolism
